L-leucine biosynthesis in Naematelia encephala

Class: Amino-acid biosynthesis. Proteins placed by automatic annotation (unreviewed entries).

Sub-pathway: L-leucine from 3-methyl-2-oxobutanoate
Step 2 of 4: 3-isopropylmalate dehydratase (EC 4.2.1.33). Genes: BCR39DRAFT_518265 (A0A1Y2BHI2)
  (2R,3S)-3-isopropylmalate = (2S)-2-isopropylmalate [RHEA:32287]
Step 3 of 4: 3-isopropylmalate dehydrogenase (EC 1.1.1.85). Genes: BCR39DRAFT_552286 (A0A1Y2AIL9)
  (2R,3S)-3-isopropylmalate + NAD(+) = 4-methyl-2-oxopentanoate + CO2 + NADH [RHEA:32271]
